Organism: Streptococcus cuniculi. Proteins placed by automatic annotation (unreviewed entries).

Member: purine-nucleoside phosphorylase (EC 2.4.2.1). Genes: BU202_03185 (A0A1Q8EA19)
  a purine 2'-deoxy-D-ribonucleoside + phosphate = a purine nucleobase + 2-deoxy-alpha-D-ribose 1-phosphate [RHEA:36431]

Pathway: purine nucleoside salvage (purine metabolism) in Streptococcus cuniculi.
